5-methoxycarbonylmethyl-2-thiouridine-tRNA biosynthesis in Piaya cayana

Class: tRNA modification. Proteins placed by automatic annotation (unreviewed entries).

Member: tRNA carboxymethyluridine synthase (EC 2.3.1.311). Genes: Elp3 (PIACAY_R12499, A0A850X2Z3)
  uridine(34) in tRNA + acetyl-CoA + S-adenosyl-L-methionine + H2O = 5-(carboxymethyl)uridine(34) in tRNA + 5'-deoxyadenosine + L-methionine + CoA + 2 H(+) [RHEA:61020]
Other members. Genes: Elp2 (PIACAY_R11037, A0A850WXS1), Elp1 (PIACAY_R06148, A0A850XCV7), Urm1 (PIACAY_R10203, A0A850XF48), Elp6 (PIACAY_R12663, A0A850XG72), Elp4 (PIACAY_R08069, A0A850XIR0)
